Sterol biosynthesis in Arabidopsis lyrata subsp. lyrata

Class: Steroid biosynthesis. Proteins placed by automatic annotation (unreviewed entries).

Member: 24-methylenesterol C-methyltransferase (EC 2.1.1.143). Genes: ARALYDRAFT_472261 (D7KIB3), SMT3 (ARALYDRAFT_895486, D7KT96)
  24-methylidenelophenol + S-adenosyl-L-methionine = (Z)-24-ethylidenelophenol + S-adenosyl-L-homocysteine + H(+) [RHEA:21044]
Other members. Genes: ARALYDRAFT_909323 (D7M5V6)
